Organism: Vitis vinifera

Inferred computationally, by protein orthology, from the curated rice pathway; names of forms and residue numbers follow that pathway's proteins.

Steps (the source gives no order; links and order are inferred where one step's product is used by another):

Step 1: Synthesis of SAM
Reaction: L-Met + H2O + ATP → PPi + AdoMet + Pi
Compartment: cytosol
Catalysed by: Homologues of SAM Synthase, methionine adenosyltransferase activity (EC 2.5.1.6)
Where:
  L-Met = L-methionine zwitterion
  AdoMet = S-adenosyl-L-methionine zwitterion
  Homologues of SAM Synthase = any of Vitvi07g02247, Vitvi05g00242
Next: step 2

Step 2: Synthesis of nicotianamine
Reaction: AdoMet → 5'-methylthioadenosine + nicotianamine
Compartment: cytosol
Catalysed by: Homologues of NAS2, nicotianamine synthase activity (EC 2.5.1.43)
Where:
  5'-methylthioadenosine = 5'-S-methyl-5'-thioadenosine
  nicotianamine = (S,S,S)-nicotianamine
  Homologues of NAS2 = any of Vitvi14g02474, Vitvi11g01261

Members (4): Vitvi05g00242, Vitvi07g02247, Vitvi11g01261, Vitvi14g02474

Name of the pathway: Mugineic acid biosynthesis
Plant Reactome R-VVN-9025754

Part of: Response to iron deficiency